Organism: Bifidobacterium choloepi. Proteins placed by automatic annotation (unreviewed entries).

Member: glucose-6-phosphate isomerase (EC 5.3.1.9). Genes: pgi (F6S87_03835, A0A6I5NB95)
  alpha-D-glucose 6-phosphate = beta-D-fructose 6-phosphate [RHEA:11816]
Member: triose-phosphate isomerase (EC 5.3.1.1). Genes: tpiA (F6S87_00540, A0A6I5MXZ8)
  D-glyceraldehyde 3-phosphate = dihydroxyacetone phosphate [RHEA:18585]

Pathway: gluconeogenesis (carbohydrate biosynthesis) in Bifidobacterium choloepi.
